EMBL GEMs Halomonas daqiaonensis CGMCC 1 9150: Folate biosynthesis
Organism: Halomonas daqiaonensis CGMCC 1 9150
3 reactions and 3 genes.
The model file names no subsystems; reactions are grouped by the subsystem or pathway that their identifiers have in BiGG, VMH, KEGG or MetaCyc, so a group may be only a fragment of its pathway.

1. Dihydroneopterin aldolase (DHNPA_1)
   Dihydroneopterin => Glycolaldehyde + 2 Amino 4 hydroxy 6 hydroxymethyl 7 8 dihydropteridine  (cytosol)
   Genes: WP_089712276.1

2. Dihydropteroate synthase (DHPS)
   4-Aminobenzoate + 2 Amino 4 hydroxy 6 hydroxymethyl 7 8 dihydropteridine => Dihydropteroate + H2O  (cytosol)
   Genes: WP_089715293.1

3. PABB, EC 2.6.1.85
   Chorismate + Ammonium => 4-amino-4-deoxychorismate + H2O  (cytosol)
   Genes: WP_089715725.1